L-threonine biosynthesis in Mycobacterium nebraskense

Class: Amino-acid biosynthesis. Proteins placed by automatic annotation (unreviewed entries).

Sub-pathway: L-threonine from L-aspartate
Step 1 of 5: aspartate kinase (EC 2.7.2.4). Genes: AWC17_22940 (A0A0F5N970)
  L-aspartate + ATP = 4-phospho-L-aspartate + ADP [RHEA:23776]
Step 2 of 5: aspartate-semialdehyde dehydrogenase (EC 1.2.1.11). Genes: asd (AWC17_22935, A0A1X2A2M1)
  L-aspartate 4-semialdehyde + phosphate + NADP(+) = 4-phospho-L-aspartate + NADPH + H(+) [RHEA:24284]
Step 3 of 5: homoserine dehydrogenase (EC 1.1.1.3). Genes: AWC17_05235 (A0A1X1ZFZ9)
  L-homoserine + NAD(+) = L-aspartate 4-semialdehyde + NADH + H(+) [RHEA:15757]
  L-homoserine + NADP(+) = L-aspartate 4-semialdehyde + NADPH + H(+) [RHEA:15761]
Step 4 of 5: homoserine kinase (EC 2.7.1.39). Genes: thrB (AWC17_05245, A0A1X1ZG62)
  L-homoserine + ATP = O-phospho-L-homoserine + ADP + H(+) [RHEA:13985]
Step 5 of 5: threonine synthase (EC 4.2.3.1). Genes: AWC17_05240 (A0A0F5N5Y8)
  O-phospho-L-homoserine + H2O = L-threonine + phosphate [RHEA:10840]
